Na+-translocating Fd:NADH oxidoreductase in Simonsiella muelleri ATCC 29453

Genome GCF_002951835.1 (Betaproteobacteria); 1 of 6 orthologous groups present.

- RnfB, Na+-translocating ferredoxin:NAD+ oxidoreductase RNF, RnfB subunit (COG2878; EC 7.2.1.2): BWP33_RS04410 (WP_002641765.1, 278 aa)
Not found in this genome: RnfA (COG4657), RnfC (COG4656), RnfD (COG4658), RnfE (COG4660), RnfG (COG4659)
